Lipoprotein biosynthesis (N-acyl transfer) in Streptomyces sioyaensis

Class: Protein modification. Proteins placed by automatic annotation (unreviewed entries).

Member: apolipoprotein N-acyltransferase (EC 2.3.1.269). Genes: lnt (EST54_21355, A0A4Q1QSP0), lnt (EST54_09465, A0A4Q1R406)
  N-terminal S-1,2-diacyl-sn-glyceryl-L-cysteinyl-[lipoprotein] + a glycerophospholipid = N-acyl-S-1,2-diacyl-sn-glyceryl-L-cysteinyl-[lipoprotein] + a 2-acyl-sn-glycero-3-phospholipid + H(+) [RHEA:48228]
